Organism: Erigeron canadensis
Source: MapMan bin assignment (PLAZA 5.0)

ATPase component PIE1 (1):
ECA248G0087

Component SWC2 (1):
ECA238G0057

Component SWC6 (1):
ECA248G0403

Helicase component RVB (2):
ECA232G0678, ECA236G0721

Methylation reader component MBD9 (3):
ECA199G0003, ECA232G4683, ECA233G2073

Shared module (4):
ECA233G2875, ECA236G0429, ECA236G4399, ECA238G4783

MapMan bin: Chromatin organisation > nucleosome remodeling > SWR1 chromatin remodeling complex
Identifier: 12.4.4
Parent bin: Chromatin organisation > nucleosome remodeling
Child terms with annotated genes: Chromatin organisation > nucleosome remodeling > SWR1 chromatin remodeling complex > ATPase component PIE1 (1); Chromatin organisation > nucleosome remodeling > SWR1 chromatin remodeling complex > component SWC2 (1); Chromatin organisation > nucleosome remodeling > SWR1 chromatin remodeling complex > component SWC6 (1); Chromatin organisation > nucleosome remodeling > SWR1 chromatin remodeling complex > helicase component RVB (2); Chromatin organisation > nucleosome remodeling > SWR1 chromatin remodeling complex > methylation reader component MBD9 (3); Chromatin organisation > nucleosome remodeling > SWR1 chromatin remodeling complex > SWR1/NuA4-complexes shared module (4)
